One subsystem of EMBL GEMs Roseateles depolymerans KCTC 42856, a genome-scale metabolic model of Roseateles depolymerans KCTC 42856: 11 reactions and 9 genes.
The model file names no subsystems; reactions are grouped by the subsystem or pathway that their identifiers have in BiGG, VMH, KEGG or MetaCyc, so a group may be only a fragment of its pathway.

reaction | equation | compartment | EC | gene rule | PMID
Murein D,D-carboxypeptidase (murein5p3p) (periplasm) | H2O + Two linked disacharide pentapeptide and tripeptide murein units (uncrosslinked, middle of chain) => D-Alanine + Two linked disacharide tetrapeptide and tripeptide murein units (uncrosslinked, middle of chain) | periplasm | 3.4.16.4 | WP_058936767.1 or WP_083525220.1 | -
Murein polymerizing transglycosylase | 2 Undecaprenyl-diphospho-N-acetylmuramoyl-(N-acetylglucosamine)-L-ala-D-glu-meso-2,6-diaminopimeloyl-D-ala-D-ala [cytosol] => 2 H+ [cytosol] + 2 Undecaprenyl diphosphate [cytosol] + Two linked disacharide pentapeptide murein units (uncrosslinked, middle of chain) [periplasm] | several | - | WP_058934118.1 or WP_058934499.1 or WP_083525341.1 or WP_083525632.1 or (WP_058934499.1 and WP_058936104.1) or (WP_058936104.1 and WP_083525341.1) | -
Murein crosslinking transpeptidase 1A:(A2pm->D-ala) (periplasm) | Two linked disacharide pentapeptide murein units (uncrosslinked, middle of chain) => D-Alanine + Two disacharide linked murein units, pentapeptide crosslinked tetrapeptide (A2pm->D-ala) (middle of chain) | periplasm | - | WP_058934118.1 or WP_083525341.1 or WP_083525945.1 | -
Murein D,D-carboxypeptidase (murein5px4p) (periplasm) | H2O + Two disacharide linked murein units, pentapeptide crosslinked tetrapeptide (A2pm->D-ala) (middle of chain) => D-Alanine + Two disacharide linked murein units, tetrapeptide corsslinked tetrapeptide (A2pm->D-ala) (middle of chain) | periplasm | 3.4.16.4 | WP_058936767.1 or WP_083525220.1 | -
Murein crosslinking transpeptidase 1B:(A2pm->A2pm) (periplasm) | Two linked disacharide pentapeptide murein units (uncrosslinked, middle of chain) => D-Alanyl-D-alanine + Two disacharide linked murein units, pentapeptide corsslinked tripeptide (A2pm->A2pm) (middle of chain) | periplasm | - | WP_083525341.1 | -
Murein L,D-carboxypeptidase (murein5px3p) (periplasm) | H2O + Two disacharide linked murein units, pentapeptide corsslinked tripeptide (A2pm->A2pm) (middle of chain) => D-Alanyl-D-alanine + Two disacharide linked murein units, tripeptide crosslinked tripeptide (A2pm->A2pm) (middle of chain) | periplasm | 3.4.17.13 | - | -
Murein D,D-carboxypeptidase (murein5p5p) (periplasm) | H2O + Two linked disacharide pentapeptide murein units (uncrosslinked, middle of chain) => D-Alanine + Two linked disacharide pentapeptide and tetrapeptide murein units (uncrosslinked, middle of chain) | periplasm | 3.4.16.4 | WP_058936767.1 or WP_083525220.1 | -
Murein D,D-carboxypeptidase (murein5p4p) (periplasm) | H2O + Two linked disacharide pentapeptide and tetrapeptide murein units (uncrosslinked, middle of chain) => D-Alanine + Two linked disacharide tetrapeptide murein units (uncrosslinked, middle of chain) | periplasm | 3.4.16.4 | WP_058936767.1 or WP_083525220.1 | -
Murein polymerizing transglycosylase 2 (three linked units) | Undecaprenyl-diphospho-N-acetylmuramoyl-(N-acetylglucosamine)-L-ala-D-glu-meso-2,6-diaminopimeloyl-D-ala-D-ala [cytosol] + Two linked disacharide pentapeptide murein units (uncrosslinked, middle of chain) [periplasm] => H+ [cytosol] + Undecaprenyl diphosphate [cytosol] + Three linked disacharide pentapeptide murein units (uncrosslinked, middle of chain) [periplasm] | several | - | WP_058934499.1 or WP_058937598.1 or WP_083525341.1 or (WP_058934499.1 and WP_058936104.1) or (WP_058936104.1 and WP_083525341.1) | -
Murein crosslinking transpeptidase 1A:(A2pm->D-ala) (periplasm) | Three linked disacharide pentapeptide murein units (uncrosslinked, middle of chain) => 2 D-Alanine + Three disacharide linked murein units (pentapeptide crosslinked tetrapeptide (A2pm->D-ala) tetrapeptide corsslinked tetrapeptide (A2pm->D-ala)) (middle of chain) | periplasm | - | WP_058934118.1 or WP_083525341.1 or WP_083525945.1 | -
Murein D,D-carboxypeptidase (murein5px4px4p) (periplasm) | H2O + Three disacharide linked murein units (pentapeptide crosslinked tetrapeptide (A2pm->D-ala) tetrapeptide corsslinked tetrapeptide (A2pm->D-ala)) (middle of chain) => D-Alanine + Three disacharide linked murein units (tetrapeptide crosslinked tetrapeptide (A2pm->D-ala) & tetrapeptide corsslinked tetrapeptide (A2pm->D-ala)) (middle of chain) | periplasm | 3.4.16.4 | WP_058936767.1 or WP_083525220.1 | -

Genes: WP_058934118.1, WP_083525341.1, WP_083525945.1, WP_058936767.1, WP_083525220.1, WP_058934499.1, WP_083525632.1, WP_058936104.1, WP_058937598.1

Subsystem: Murein Biosynthesis